1389713.6 (emmamglass/ProbioticsAndWomensHealth): Monoterpenoid biosynthesis
Organism: Mycobacterium paragordonae
5 reactions and 9 genes.
The model file names no subsystems; reactions are grouped by the subsystem or pathway that their identifiers have in BiGG, VMH, KEGG or MetaCyc, so a group may be only a fragment of its pathway.
Gene identifiers with a prefix, such as mxe:MYXE_10650, appear to be sequence matches in KEGG and can belong to other species.

1. (+)-trans-carveol: NAD+ oxidoreductase, EC 1.1.1.275
   (+)-trans-Carveol + NAD ⇌ Carvol + NADH + H+  (cytosol)
   Genes: mxe:MYXE_10650 or mnv:MNVI_09910 or mfj:MFLOJ_57020 or mmi:MMAR_4754 or mmin:MMIN_37820

2. Carveol Dehydrogenase, EC 1.1.1.243
   (-)-trans-Carveol + NADP ⇌ NADPH + H+ + Carvol  (cytosol)
   Genes: rop:ROP_46670

3. (+)-linalool,NADH:oxygen oxidoreductase (8-hydroxylating), EC 1.14.13.151
   (+)-Linalool + NADH + O2 + H+ → (E)-3,7-Dimethylocta-1,6-diene-3,8-diol + H2O + NAD  (cytosol)
   Genes: pla:Plav_0029 or sur:STAUR_6105 or nor:FA702_04225

4. 8-hydroxylinalool,NADH:oxygen 8-oxidoreductase, EC 1.14.13.-, 1.14.13.151
   NADH + O2 + H+ + (E)-3,7-Dimethylocta-1,6-diene-3,8-diol → (2E)-6-hydroxy-2,6-dimethylocta-2,7-dienal + 2 H2O + NAD  (cytosol)
   Genes: pla:Plav_0029 or sur:STAUR_6105 or nor:FA702_04225

5. (-)-linalool,NADH:oxygen oxidoreductase (8-hydroxylating), EC 1.14.13.151
   (-)-3,7-dimethyl-1,6-octadien-3-ol + NADH + O2 + H+ → H2O + NAD + (E)-3,7-Dimethylocta-1,6-diene-3,8-diol  (cytosol)
   Genes: pla:Plav_0029 or sur:STAUR_6105 or nor:FA702_04225